Pantoea agglomerans AJ2b

Carbohydrate-active enzymes of this genome, by CAZy family (locus or protein name [GenBank protein]).
Taxonomy ID: 549
Lineage: cellular organisms; Bacteria; Pseudomonadati; Pseudomonadota; Gammaproteobacteria; Enterobacterales; Erwiniaceae; Pantoea; group; Pantoea agglomerans
Glycoside Hydrolases (GH) in 50 proteins; GlycosylTransferases (GT) in 57 proteins; Polysaccharide Lyases (PL) in 1 proteins; Carbohydrate Esterases (CE) in 3 proteins; Carbohydrate-Binding Modules (CBM) in 10 proteins

GH1
  RM155_04000 [WNK72213.1]
  RM155_12650 [WNK70196.1]
  RM155_03910 [WNK72195.1]
  RM155_22815 [WNK73988.1]
  RM155_20010 [WNK73768.1]
  RM155_20540 (AscB) [WNK73867.1]
GH1+GT4
  RM155_14620 [WNK70558.1]
GH2
  RM155_15495 [WNK70725.1]
GH3
  RM155_13825 (BglX) [WNK70413.1]
  RM155_12350 (NagZ) [WNK70139.1]
GH8
  RM155_19200 [WNK71401.1]
GH13
  RM155_10790 (TreY) [WNK69867.1]
  RM155_01875 [WNK71812.1]
  RM155_07930 (AmyA) [WNK72923.1]
GH15
  RM155_09860 [WNK69699.1]
  RM155_13865 [WNK70421.1]
GH20
  RM155_17420 [WNK71085.1]
  RM155_13840 [WNK70416.1]
GH23
  RM155_12090 (EmtA) [WNK70096.1]
  RM155_16790 (SltY) [WNK70968.1]
  RM155_05015 (MltF) [WNK72392.1]
  RM155_03680 (MltC) [WNK72152.1]
GH23+CBM50+CBM50
  RM155_15880 (MltD) [WNK70797.1]
GH24
  RM155_15630 [WNK70750.1]
GH28
  RM155_16265 [WNK70866.1]
  RM155_18055 [WNK73414.1]
GH31
  RM155_03475 [WNK72113.1]
GH32
  RM155_23010 [WNK74024.1]
GH33
  RM155_16300 [WNK70873.1]
GH37
  RM155_12020 (TreA) [WNK70082.1]
  RM155_03580 (TreF) [WNK73291.1]
GH42
  RM155_21810 [WNK73600.1]
GH43
  RM155_16365 [WNK70885.1]
GH73
  RM155_11690 (TssI) [WNK70027.1]
  RM155_12480 (FlgJ) [WNK70163.1]
GH77
  RM155_01850 (MalQ) [WNK71807.1]
  RM155_21235 (MalQ) [WNK73496.1]
GH102
  RM155_04125 (MltA) [WNK72234.1]
GH103
  RM155_04405 (MltB) [WNK72289.1]
GH105
  RM155_12380 [WNK70144.1]
GH186
  RM155_06300 [WNK72623.1]
  RM155_12635 [WNK73378.1]
GHnc
  RM155_23740 [WNK74270.1]
  RM155_12405 (YceG) [WNK70148.1]
GT1
  RM155_21400 [WNK73526.1]
GT2
  RM155_13095 [WNK70275.1]
  RM155_00735 [WNK71599.1]
  RM155_06840 [WNK72724.1]
  RM155_19220 (BcsA) [WNK71405.1]
  RM155_06845 [WNK72725.1]
  RM155_12630 (MdoH) [WNK70193.1]
  RM155_00715 [WNK71595.1]
  RM155_06905 [WNK72737.1]
  RM155_12705 [WNK70207.1]
  RM155_19170 (BcsA) [WNK71395.1]
  RM155_07835 [WNK72906.1]
  RM155_22635 (ArnC) [WNK74099.1]
GT4
  RM155_06910 [WNK72738.1]
  RM155_00725 [WNK71597.1]
  RM155_06865 [WNK72729.1]
  RM155_00780 [WNK71607.1]
  RM155_06850 [WNK72726.1]
  RM155_03765 [WNK73292.1]
GT5
  RM155_01770 (GlgA) [WNK71792.1]
GT8
  RM155_07135 [WNK72779.1]
  RM155_00740 [WNK71600.1]
GT9
  RM155_00750 (RfaC) [WNK71602.1]
  RM155_00755 (RfaF) [WNK71603.1]
  RM155_00730 (RfaQ) [WNK71598.1]
  RM155_12160 [WNK70107.1]
  RM155_19380 [WNK71435.1]
  RM155_12150 [WNK70105.1]
GT17
  RM155_07875 [WNK72914.1]
GT19
  RM155_16005 (LpxB) [WNK70817.1]
GT20
  RM155_08070 (OtsA) [WNK72949.1]
  RM155_20150 [WNK73794.1]
GT25
  RM155_07960 [WNK72929.1]
GT26
  RM155_19035 (WecG) [WNK71369.1]
GT28
  RM155_16465 (MurG) [WNK70905.1]
GT30
  RM155_00720 (WaaA) [WNK71596.1]
GT35
  RM155_01845 (MalP) [WNK71806.1]
  RM155_01775 (GlgP) [WNK71793.1]
  RM155_21230 (MalP) [WNK73495.1]
GT51
  RM155_16155 (MrcB) [WNK70845.1]
  RM155_05120 (PbpC) [WNK72412.1]
  RM155_17775 (MtgA) [WNK71151.1]
  RM155_01950 (MrcA) [WNK71826.1]
GT56
  RM155_19045 [WNK71371.1]
GT81
  RM155_07715 [WNK72883.1]
GT83
  RM155_22620 (ArnT) [WNK74096.1]
GT84+GH189+GH94
  RM155_03135 [WNK72047.1]
GT101
  RM155_10050 [WNK69731.1]
GT111+GT8
  RM155_06895 [WNK72735.1]
GT119
  RM155_16470 (FtsW) [WNK70906.1]
  RM155_14480 (MrdB) [WNK73392.1]
GT120
  RM155_19040 (WzyE) [WNK71370.1]
GT121
  RM155_03770 [WNK72169.1]
GT122
  RM155_06835 [WNK72723.1]
GTnc
  RM155_09835 [WNK69694.1]
PL4
  RM155_01140 [WNK71672.1]
CE4
  RM155_15835 (PuuE) [WNK70790.1]
CE9
  RM155_14335 (NagA) [WNK70510.1]
CE11
  RM155_16435 (LpxC) [WNK70899.1]
CBM48+GH13
  RM155_10785 (TreZ) [WNK69866.1]
  RM155_01760 (GlgX) [WNK71790.1]
  RM155_01755 (GlgB) [WNK71789.1]
  RM155_10795 (GlgX) [WNK69868.1]
CBM50
  RM155_15295 (LysM) [WNK70686.1]
  RM155_04360 (NlpD) [WNK72280.1]
  RM155_08390 (MepM) [WNK73010.1]
  RM155_07655 [WNK72872.1]
CBM50+CBM50
  RM155_02685 (AmiB) [WNK71962.1]